# Protein modification > lipidation > glycophosphatidylinositol (GPI) anchor addition > GPI transamidase complex > component GAA1

Organism: Lotus japonicus
Source: MapMan bin assignment (MapMan store resource 543)

Genes assigned to this bin (1):
- lotjagi2g1v0241400

Identifier: 18.3.4.2.5
Parent bin: Protein modification > lipidation > glycophosphatidylinositol (GPI) anchor addition > GPI transamidase complex
